Organism: Phyllostachys edulis
Source: MapMan bin assignment (PLAZA 5.0)

Genes assigned to this bin (2):
- PH02Gene02171
- PH02Gene42507

MapMan bin: Secondary metabolism > terpenoids > carotenoid biosynthesis > xanthophylls > zeaxanthin epoxidase (ZEP)
Identifier: 9.1.6.2.3
Parent bin: Secondary metabolism > terpenoids > carotenoid biosynthesis > xanthophylls
